Organism: Sphingobacterium wenxiniae. Proteins placed by automatic annotation (unreviewed entries).

Sub-pathway: L-serine from 3-phospho-D-glycerate
Step 2 of 3: phosphoserine transaminase (EC 2.6.1.52). Genes: serC (SAMN05660206_102246, A0A1I6QBI1)
  O-phospho-L-serine + 2-oxoglutarate = 3-phosphooxypyruvate + L-glutamate [RHEA:14329]
  4-(phosphooxy)-L-threonine + 2-oxoglutarate = (R)-3-hydroxy-2-oxo-4-phosphooxybutanoate + L-glutamate [RHEA:16573]

Pathway: L-serine biosynthesis (amino-acid biosynthesis) in Sphingobacterium wenxiniae.
